Glyoxylate and dicarboxylate metabolism - Neisseria shayeganii
KEGG pathway nsg00630
Organism: Neisseria shayeganii (Prokaryotes > Bacteria > Betaproteobacteria > Neisseria)
Derived from the reference map by orthology, which does not show that the pathway is active here.
Class: Metabolism > Carbohydrate metabolism

[Glyoxylate cycle (module M00012, complete in this genome)]
1) Acetyl-CoA + Oxaloacetate <=> Citrate. Citrate + CoA <=> Acetyl-CoA + H2O + Oxaloacetate (R00351, EC 2.3.3.1). Catalysed by citrate synthase: gltA (H3L94_06785).
2) Citrate <=> cis-Aconitate. Citrate <=> cis-Aconitate + H2O (R01325, EC 4.2.1.3). Catalysed by aconitate hydratase 2 / 2-methylisocitrate dehydratase: acnB (H3L94_05280).
3) cis-Aconitate <=> Isocitrate. Isocitrate <=> cis-Aconitate + H2O (R01900, EC 4.2.1.3). Catalysed by aconitate hydratase 2 / 2-methylisocitrate dehydratase: acnB.
4) Isocitrate => Glyoxylate. Isocitrate <=> Succinate + Glyoxylate (R00479, EC 4.1.3.1). Catalysed by isocitrate/methylisocitrate lyase: H3L94_02435.
5) Acetyl-CoA + Glyoxylate <=> (S)-Malate. (S)-Malate + CoA <=> Acetyl-CoA + H2O + Glyoxylate (R00472, EC 2.3.3.9). Catalysed by malate synthase: H3L94_01465.
6) (S)-Malate <=> Oxaloacetate. (S)-Malate + NAD+ <=> Oxaloacetate + NADH + H+ (R00342, EC 1.1.1.37). Catalysed by malate dehydrogenase: H3L94_06750.

[Further reactions]
* Acetyl-CoA => Acetoacetyl-CoA. 2 Acetyl-CoA <=> CoA + Acetoacetyl-CoA (R00238, EC 2.3.1.9). Catalysed by acetyl-CoA C-acetyltransferase: H3L94_05145.
* Acetoacetyl-CoA => (R)-3-Hydroxybutanoyl-CoA. (R)-3-Hydroxybutanoyl-CoA + NADP+ <=> Acetoacetyl-CoA + NADPH + H+ (R01977, EC 1.1.1.36). Catalysed by acetoacetyl-CoA reductase: phbB (H3L94_04100).
* (R)-3-Hydroxybutanoyl-CoA => Crotonoyl-CoA. (R)-3-Hydroxybutanoyl-CoA <=> Crotonoyl-CoA + H2O (R03027, EC 4.2.1.55). Catalysed by 3-hydroxybutyryl-CoA dehydratase: H3L94_00260.
* 2-Phosphoglycolate => Glycolate. 2-Phosphoglycolate + H2O <=> Glycolate + Orthophosphate (R01334, EC 3.1.3.18). Catalysed by phosphoglycolate phosphatase: H3L94_02215.
* Glycolate + Oxygen <=> Glyoxylate + Hydrogen peroxide (R00475, EC 1.1.3.15). Catalysed by glycolate dehydrogenase FAD-linked subunit: H3L94_02240; glycolate dehydrogenase FAD-binding subunit: glcE (H3L94_01475); glycolate dehydrogenase iron-sulfur subunit: glcF (H3L94_01470).
* Hydrogen peroxide => Oxygen. 2 Hydrogen peroxide <=> Oxygen + 2 H2O (R00009, EC 1.11.1.6). Catalysed by catalase: H3L94_03005.
* Glycine => L-Serine. 5,10-Methylenetetrahydrofolate + Glycine + H2O <=> Tetrahydrofolate + L-Serine (R00945, EC 2.1.2.1). Catalysed by glycine hydroxymethyltransferase: H3L94_05550.
* Hydroxypyruvate => D-Glycerate. D-Glycerate + NAD+ <=> Hydroxypyruvate + NADH + H+ (R01388, EC 1.1.1.29). Catalysed by glycerate dehydrogenase: H3L94_11670.
* Glycine => Ammonia. Glycine + Tetrahydrofolate + NAD+ <=> 5,10-Methylenetetrahydrofolate + Ammonia + CO2 + NADH + H+ (R01221, EC 1.4.1.27). Catalysed by glycine cleavage system P protein (glycine dehydrogenase): gcvP (H3L94_00410); dihydrolipoyl dehydrogenase: H3L94_02350, lpdA (H3L94_06670), lpdA (H3L94_06965); glycine cleavage system T protein (aminomethyltransferase): gcvT (H3L94_10945); glycine cleavage system H protein: gcvH (H3L94_10950).
* Glycolaldehyde <=> Glycolate. Glycolaldehyde + NAD+ + H2O <=> Glycolate + NADH + H+ (R01333, EC 1.2.1.21). Catalysed by lactaldehyde dehydrogenase / glycolaldehyde dehydrogenase: aldA (H3L94_11240).
* Glycolate => Glyoxylate. Glycolate + Acceptor <=> Glyoxylate + Reduced acceptor (R00476, EC 1.1.99.14). Catalysed by glycolate dehydrogenase FAD-linked subunit: H3L94_02240; glycolate dehydrogenase FAD-binding subunit: glcE; glycolate dehydrogenase iron-sulfur subunit: glcF.
* Glycolate <=> Glyoxylate. Glycolate + NAD+ <=> Glyoxylate + NADH + H+ (R00717, EC 1.1.1.29). Catalysed by glycerate dehydrogenase: H3L94_11670.
* L-Glutamate => L-Glutamine. ATP + L-Glutamate + Ammonia <=> ADP + Orthophosphate + L-Glutamine (R00253, EC 6.3.1.2). Catalysed by glutamine synthetase: H3L94_04745, glnA (H3L94_05195).
* D-Glycerate => 2-Phospho-D-glycerate. D-Glycerate + ATP <=> 2-Phospho-D-glycerate + ADP (R08572, EC 2.7.1.165). Catalysed by glycerate 2-kinase: H3L94_09685.
* Acetate => Acetyl-CoA. ATP + Acetate + CoA <=> AMP + Diphosphate + Acetyl-CoA (R00235, EC 6.2.1.1). Catalysed by acetyl-CoA synthetase: acs (H3L94_00700).

[Modules complete in this genome]
* Glyoxylate cycle (M00012)
* Glycine cleavage system (M00621)
